Carbohydrate-active enzymes of one genome, by CAZy family (locus or protein name [GenBank protein]).
Glycoside Hydrolases (GH) in 51 proteins; GlycosylTransferases (GT) in 47 proteins; Polysaccharide Lyases (PL) in 1 proteins; Carbohydrate Esterases (CE) in 6 proteins; Carbohydrate-Binding Modules (CBM) in 9 proteins

GH1
  AM465_04675 [AXZ01070.1]
  AM465_09905 [AXZ02002.1]
GH2
  AM465_17505 [AXZ03378.1]
  AM465_08205 [AXZ01709.1]
  AM465_24875 [AXZ04695.1]
GH3
  AM465_20520 [AXZ03895.1]
  AM465_13895 [AXZ02736.1]
GH4
  AM465_16880 [AXZ03266.1]
  AM465_02325 [AXZ00665.1]
GH8
  AM465_05730 [AXZ01267.1]
GH13
  AM465_15580 [AXZ03027.1]
  AM465_18605 [AXZ03565.1]
  AM465_05485 [AXZ01222.1]
  AM465_01610 (TreC) [AXZ00531.1]
GH19
  AM465_12070 [AXZ02397.1]
GH23
  AM465_00170 [AXZ00289.1]
  AM465_19805 [AXZ03769.1]
  AM465_11585 [AXZ02305.1]
  AM465_15120 [AXZ02946.1]
  AM465_09535 [AXZ01933.1]
GH23+CBM50+CBM50
  AM465_25670 [AXZ04835.1]
GH24
  AM465_19100 [AXZ03647.1]
  AM465_00455 [AXZ00342.1]
GH25
  AM465_14055 [AXZ02766.1]
GH31
  AM465_00005 [AXZ00259.1]
  AM465_05015 [AXZ01132.1]
GH32
  AM465_10635 [AXZ02137.1]
GH33
  AM465_23230 [AXZ04399.1]
GH37
  AM465_19755 [AXZ03760.1]
  AM465_05805 [AXZ01279.1]
GH38
  AM465_22935 [AXZ04343.1]
GH63
  AM465_08185 [AXZ01705.1]
GH65
  AM465_18570 [AXZ03558.1]
GH73
  AM465_20650 [AXZ03921.1]
GH77
  AM465_06410 [AXZ01390.1]
GH102
  AM465_10450 [AXZ02101.1]
GH103
  AM465_11010 [AXZ02207.1]
GH104
  AM465_20210 [AXZ03840.1]
GH127
  AM465_05405 [AXZ01206.1]
GH186
  AM465_20810 [AXZ05208.1]
  AM465_18265 [AXZ03504.1]
GHnc
  AM465_27695 [AXZ05384.1]
  AM465_28035 [AXZ05454.1]
  AM465_05490 [AXZ01223.1]
  AM465_10385 [AXZ02092.1]
  AM465_20570 [AXZ03905.1]
GT2
  AM465_05720 [AXZ01265.1]
  AM465_14270 [AXZ02806.1]
  AM465_14250 [AXZ02802.1]
  AM465_14365 [AXZ02824.1]
  AM465_05255 [AXZ01178.1]
  AM465_08985 [AXZ01849.1]
  AM465_20805 [AXZ03952.1]
  AM465_14390 [AXZ02829.1]
  AM465_20930 (PgaC) [AXZ03972.1]
  AM465_14830 [AXZ02895.1]
  AM465_13235 [AXZ02614.1]
GT2+GT25
  AM465_25505 [AXZ04804.1]
GT4
  AM465_14385 [AXZ02828.1]
  AM465_05180 [AXZ01163.1]
  AM465_05195 [AXZ01166.1]
  AM465_14295 (WcaI) [AXZ02811.1]
  AM465_14370 [AXZ02825.1]
  AM465_14325 (WcaL) [AXZ02817.1]
GT5
  AM465_06330 [AXZ01375.1]
GT8
  AM465_05200 [AXZ01167.1]
  AM465_05205 [AXZ01168.1]
GT9
  AM465_05220 [AXZ01171.1]
  AM465_05230 [AXZ01173.1]
  AM465_05175 [AXZ01162.1]
  AM465_05235 [AXZ01174.1]
GT19
  AM465_25820 [AXZ04858.1]
GT20
  AM465_16035 [AXZ03111.1]
GT26
  AM465_04305 [AXZ01009.1]
GT28
  AM465_26355 (MurG) [AXZ04959.1]
GT30
  AM465_05170 [AXZ01161.1]
GT35
  AM465_06405 [AXZ01389.1]
  AM465_06335 [AXZ01376.1]
GT45
  AM465_08960 [AXZ01847.1]
GT51
  AM465_11755 [AXZ02338.1]
  AM465_26005 [AXZ04893.1]
  AM465_06580 [AXZ01414.1]
  AM465_07545 [AXZ01592.1]
GT56
  AM465_04315 [AXZ01011.1]
GT73
  AM465_05215 [AXZ01170.1]
GT83
  AM465_13220 [AXZ02611.1]
GT107+GT107
  AM465_09000 [AXZ01852.1]
GT119
  AM465_26360 [AXZ04960.1]
  AM465_23470 [AXZ04435.1]
GT120
  AM465_04310 [AXZ01010.1]
GT121
  AM465_05225 [AXZ01172.1]
GTnc
  AM465_14260 (WcaC) [AXZ02804.1]
PLnc
  AM465_12055 [AXZ02394.1]
CE4+GH153
  AM465_20925 [AXZ03971.1]
CE8
  AM465_22705 [AXZ04306.1]
CE9
  AM465_07900 (NagA) [AXZ01657.1]
  AM465_23255 [AXZ04404.1]
CE11
  AM465_26325 [AXZ04953.1]
CEnc
  AM465_00995 [AXZ00438.1]
CBM5+CBM5+CBM5+CBM5+CBM5+GH18
  AM465_06865 [AXZ01469.1]
CBM34+GH13
  AM465_24610 [AXZ04646.1]
CBM48+GH13
  AM465_06315 [AXZ01372.1]
  AM465_06320 [AXZ01373.1]
CBM50
  AM465_10095 [AXZ02040.1]
  AM465_11205 [AXZ02241.1]
  AM465_10790 [AXZ02167.1]
  AM465_16235 [AXZ03146.1]

This is Escherichia coli AR_0086.